Methylglyoxal Metabolism in Bacillus alkalitelluris DSM 16976
Subsystem of EMBL GEMs Bacillus alkalitelluris DSM 16976, a genome-scale metabolic model of Bacillus alkalitelluris DSM 16976. It holds 5 reactions and 9 genes.
The model file names no subsystems; reactions are grouped by the subsystem or pathway that their identifiers have in BiGG, VMH, KEGG or MetaCyc, so a group may be only a fragment of its pathway.

- Dihydroxyacetone phosphate → Methylglyoxal + Phosphate in the cytosol. Methylglyoxal synthase (EC 4.2.3.3), encoded by WP_078546120.1 or WP_078549606.1 or WP_078550219.1 (can also be spontaneous).
- H+ + Methylglyoxal + NADPH → Acetol + NADP+ in the cytosol. Aldose reductase (methylglyoxal) (EC 1.1.1.-), encoded by WP_078544540.1 or WP_078546186.1.
- H+ + Methylglyoxal + NADH → D-Lactaldehyde + NAD+ in the cytosol. D-Lactaldehyde:NAD+ 1-oxidoreductase (EC 1.1.1.79), encoded by WP_078543334.1.
- Reduced glutathione + Methylglyoxal → (R)-S-Lactoylglutathione in the cytosol. Lactoylglutathione lyase (EC 4.4.1.5), encoded by WP_078549143.1.
- H2O + (R)-S-Lactoylglutathione → Reduced glutathione + H+ + D-Lactate in the cytosol. Hydroxyacylglutathione hydrolase (EC 3.1.2.6), encoded by WP_078545693.1 or WP_078549450.1.

Genes: WP_078544540.1, WP_078546186.1, WP_078545693.1, WP_078549450.1, WP_078543334.1, WP_078549143.1, WP_078546120.1, WP_078549606.1, WP_078550219.1